A KEGG organism pathway
Organism: Leguminivora glycinivorella (soybean pod borer) (Eukaryotes > Animals > Insects > Lepidoptera)
Genes are placed on KEGG's reference pathway by orthology. The organism may not use every step.

Reaction sequence 1 (genes listed for only part of it):
(1) L-Methionine => S-Adenosyl-L-methionine. Orthophosphate + Diphosphate + S-Adenosyl-L-methionine <=> ATP + L-Methionine + H2O (R00177, EC 2.5.1.6). Catalysed by S-adenosylmethionine synthetase: Sam-S (125242590).
(2) S-Adenosyl-L-methionine => S-Adenosylmethioninamine. S-Adenosyl-L-methionine + H+ <=> S-Adenosylmethioninamine + CO2 (R00178, EC 4.1.1.50). Catalysed by S-adenosylmethionine decarboxylase: SamDC (125231005).
(3) S-Adenosylmethioninamine => 5'-Methylthioadenosine. S-Adenosylmethioninamine + Putrescine <=> 5'-Methylthioadenosine + Spermidine (R01920, EC 2.5.1.16). Catalysed by spermidine synthase: SpdS (125226058).
(4) 5'-Methylthioadenosine => 5-Methylthio-D-ribose. Reaction R01401. No gene is listed for this step.
(5) 5-Methylthio-D-ribose => S-Methyl-5-thio-D-ribose 1-phosphate. Reaction R04143. No gene is listed for this step.
Alternative to steps 4-5: 5'-Methylthioadenosine => S-Methyl-5-thio-D-ribose 1-phosphate. 5'-Methylthioadenosine + Orthophosphate <=> Adenine + S-Methyl-5-thio-D-ribose 1-phosphate (R01402, EC 2.4.2.28). Catalysed by 5'-methylthioadenosine phosphorylase: Mtap (125235088).
(6) S-Methyl-5-thio-D-ribose 1-phosphate <=> S-Methyl-5-thio-D-ribulose 1-phosphate (R04420, EC 5.3.1.23). Catalysed by methylthioribose-1-phosphate isomerase: 125242580.
(7) S-Methyl-5-thio-D-ribulose 1-phosphate => 2,3-Diketo-5-methylthiopentyl-1-phosphate. S-Methyl-5-thio-D-ribulose 1-phosphate <=> 2,3-Diketo-5-methylthiopentyl-1-phosphate + H2O (R07392, EC 4.2.1.109). Catalysed by methylthioribulose-1-phosphate dehydratase: 125229775.
(8) 2,3-Diketo-5-methylthiopentyl-1-phosphate => 2-Hydroxy-3-keto-5-methylthiopentenyl-1-phosphate. Reaction R07393. No gene is listed for this step.
(9) 2-Hydroxy-3-keto-5-methylthiopentenyl-1-phosphate => 1,2-Dihydroxy-5-(methylthio)pent-1-en-3-one. Reaction R07394. No gene is listed for this step.
(10) 1,2-Dihydroxy-5-(methylthio)pent-1-en-3-one => 4-Methylthio-2-oxobutanoic acid. 1,2-Dihydroxy-5-(methylthio)pent-1-en-3-one + Oxygen <=> 4-Methylthio-2-oxobutanoic acid + Formate (R07364, EC 1.13.11.54). Catalysed by 1,2-dihydroxy-3-keto-5-methylthiopentene dioxygenase: Adi1 (125225764).
(11) 4-Methylthio-2-oxobutanoic acid => L-Methionine. 4-Methylthio-2-oxobutanoic acid + L-Glutamate <=> L-Methionine + 2-Oxoglutarate (R07396, EC 2.6.1.5). Catalysed by tyrosine aminotransferase: Tat (125227400).

Reaction sequence 2 (genes listed for only part of it):
(1) L-Methionine => S-Adenosyl-L-methionine. Reaction R00177 (Sam-S), as in step 1 of reaction sequence 1.
(2) S-Adenosyl-L-methionine => S-Adenosyl-L-homocysteine. S-Adenosyl-L-methionine + DNA cytosine <=> S-Adenosyl-L-homocysteine + 5-Methylcytosine in DNA (R04858, EC 2.1.1.37). Catalysed by DNA (cytosine-5)-methyltransferase 1: Dnmt1 (125230454).
(3) S-Adenosyl-L-homocysteine => L-Homocysteine. S-Adenosyl-L-homocysteine + H2O <=> Adenosine + L-Homocysteine (R00192, EC 3.13.2.1). Catalysed by adenosylhomocysteinase: Ahcy (125227438), AhcyL1 (125238654).
(4) L-Serine + L-Homocysteine => L-Cystathionine. Reaction R01290. No gene is listed for this step.

Further reactions:
L-Cystathionine => L-Homocysteine. L-Cystathionine + H2O <=> L-Homocysteine + Ammonia + Pyruvate (R01286, EC 4.4.1.13). Catalysed by kynurenine---oxoglutarate transaminase / cysteine-S-conjugate beta-lyase / glutamine---phenylpyruvate transaminase: Kyat (125240966).
L-Cystathionine <=> L-Cysteine. L-Cystathionine + H2O <=> L-Cysteine + Ammonia + 2-Oxobutanoate (R01001, EC 4.4.1.1). Catalysed by cystathionine gamma-lyase: Cth (125225421).
O-Acetyl-L-serine + Hydrogen sulfide => L-Cysteine. O-Acetyl-L-serine + Hydrogen sulfide <=> L-Cysteine + Acetate (R00897, EC 2.5.1.47). Catalysed by cysteine synthase: 125227894, 125232197.
S-Adenosyl-L-methionine => S-Adenosyl-L-homocysteine. S-Adenosyl-L-methionine + Glycine <=> S-Adenosyl-L-homocysteine + Sarcosine (R00367, EC 2.1.1.20). Catalysed by glycine N-methyltransferase: 125229058.
S-Adenosylmethioninamine => 5'-Methylthioadenosine. S-Adenosylmethioninamine + Spermidine <=> 5'-Methylthioadenosine + Spermine (R02869, EC 2.5.1.22). Catalysed by spermine synthase: Sms (125226084).
1,2-Dihydroxy-5-(methylthio)pent-1-en-3-one => 3-(Methylthio)propanoate. 1,2-Dihydroxy-5-(methylthio)pent-1-en-3-one + Oxygen <=> 3-(Methylthio)propanoate + Formate + CO (R07363, EC 1.13.11.53). Catalysed by 1,2-dihydroxy-3-keto-5-methylthiopentene dioxygenase: Adi1.
L-Homocysteine => L-Methionine. S-Methyl-L-methionine + L-Homocysteine <=> 2 L-Methionine (R11063, EC 2.1.1.10). Catalysed by homocysteine S-methyltransferase: 125227293.
2-Oxobutanoate <=> (S)-2-Aminobutanoate. (S)-2-Aminobutanoate + 2-Oxoglutarate <=> 2-Oxobutanoate + L-Glutamate (R10991, EC 2.6.1.42). Catalysed by branched-chain amino acid aminotransferase: Bcat (125228599).
(S)-2-Aminobutanoate => gamma-L-Glutamyl-L-2-aminobutyrate. ATP + L-Glutamate + (S)-2-Aminobutanoate <=> ADP + Orthophosphate + gamma-L-Glutamyl-L-2-aminobutyrate (R10993, EC 6.3.2.2). Catalysed by glutamate---cysteine ligase catalytic subunit: Gclc (125241059); glutamate---cysteine ligase regulatory subunit: Gclm (125238089).
gamma-L-Glutamyl-L-2-aminobutyrate => Ophthalmate. ATP + gamma-L-Glutamyl-L-2-aminobutyrate + Glycine <=> ADP + Orthophosphate + Ophthalmate (R10994, EC 6.3.2.3). Catalysed by glutathione synthase: 125237782.
2-Oxobutanoate <=> (S)-2-Aminobutanoate. L-Alanine + 2-Oxobutanoate <=> Pyruvate + (S)-2-Aminobutanoate (R10992, EC 2.6.1.44). Catalysed by alanine-glyoxylate transaminase / (R)-3-amino-2-methylpropionate-pyruvate transaminase: 125231733.
L-Cysteine <=> Pyruvate. L-Cysteine + H2O <=> Hydrogen sulfide + Pyruvate + Ammonia (R00782, EC 4.4.1.1, 4.4.1.13). Catalysed by kynurenine---oxoglutarate transaminase / cysteine-S-conjugate beta-lyase / glutamine---phenylpyruvate transaminase: Kyat; cystathionine gamma-lyase: Cth.
L-Cysteine => 3-Sulfino-L-alanine. L-Cysteine + Oxygen <=> 3-Sulfino-L-alanine (R00893, EC 1.13.11.20). Catalysed by cysteine dioxygenase: 125238582.
3-Sulfino-L-alanine => 3-Sulfinylpyruvate. 3-Sulfino-L-alanine + 2-Oxoglutarate <=> 3-Sulfinylpyruvate + L-Glutamate (R02619, EC 2.6.1.1). Catalysed by aspartate aminotransferase, cytoplasmic: Got1 (125240696); aspartate aminotransferase, mitochondrial: Got2 (125227261).
Mercaptopyruvate => 3-Mercaptolactate. 3-Mercaptolactate + NAD+ <=> Mercaptopyruvate + NADH + H+ (R03104, EC 1.1.1.27). Catalysed by L-lactate dehydrogenase: Ldh (125240850).
L-Cysteine <=> Mercaptopyruvate. L-Cysteine + 2-Oxoglutarate <=> Mercaptopyruvate + Glutamate (R00896, EC 2.6.1.1). Catalysed by aspartate aminotransferase, cytoplasmic: Got1; aspartate aminotransferase, mitochondrial: Got2.
L-Cysteate <=> 3-Sulfopyruvate. L-Cysteate + 2-Oxoglutarate <=> 3-Sulfopyruvate + L-Glutamate (R02433, EC 2.6.1.1). Catalysed by aspartate aminotransferase, cytoplasmic: Got1; aspartate aminotransferase, mitochondrial: Got2.
L-Cystine => Thiocysteine. L-Cystine + H2O <=> Pyruvate + Ammonia + Thiocysteine (R02408, EC 4.4.1.1, 4.4.1.13). Catalysed by kynurenine---oxoglutarate transaminase / cysteine-S-conjugate beta-lyase / glutamine---phenylpyruvate transaminase: Kyat; cystathionine gamma-lyase: Cth.
O-Phospho-L-serine <=> 3-Phosphonooxypyruvate. O-Phospho-L-serine + 2-Oxoglutarate <=> 3-Phosphonooxypyruvate + L-Glutamate (R04173, EC 2.6.1.52). Catalysed by phosphoserine aminotransferase: Psat1 (125224849).
3-Phosphonooxypyruvate <=> 3-Phospho-D-glycerate. 3-Phospho-D-glycerate + NAD+ <=> 3-Phosphonooxypyruvate + NADH + H+ (R01513, EC 1.1.1.95). Catalysed by D-3-phosphoglycerate dehydrogenase / 2-oxoglutarate reductase: 125241836.
O-Phospho-L-serine => L-Cysteine. O-Phospho-L-serine + Hydrogen sulfide <=> L-Cysteine + Orthophosphate (R07274, EC 2.5.1.47). Catalysed by cysteine synthase: 125227894, 125232197.
(2R)-3-Sulfolactate <=> 3-Sulfopyruvate. (2R)-3-Sulfolactate + NAD+ <=> 3-Sulfopyruvate + NADH + H+ (R07136, EC 1.1.1.37). Catalysed by malate dehydrogenase: Mdh1 (125225900); malate dehydrogenase: 125228647, 125229245, 125230455, Mdh2 (125236598).

Name of this pathway: Cysteine and methionine metabolism - Leguminivora glycinivorella (soybean pod borer)
KEGG pathway lgly00270
Class: Metabolism > Amino acid metabolism
